Organism: Sapajus apella. Proteins placed by automatic annotation (unreviewed entries).

Sub-pathway: CTP from cytidine
Step 1 of 3: uridine/cytidine kinase (EC 2.7.1.48). Genes: UCKL1 (A0A6J3G420), UCK2 (A0A6J3IZJ6)
  uridine + ATP = UMP + ADP + H(+) [RHEA:16825]
  cytidine + ATP = CMP + ADP + H(+) [RHEA:24674]
Step 1 of 3: uridine/cytidine kinase (EC 2.7.1.48). Genes: UCKL1 (A0A6J3G427), UCK1 (A0A6J3G6S0)
  cytidine + ATP = CMP + ADP + H(+) [RHEA:24674]
  uridine + ATP = UMP + ADP + H(+) [RHEA:16825]

Pathway: CTP biosynthesis via salvage pathway (pyrimidine metabolism) in Sapajus apella.
